# Pentose phosphate pathway - Brevibacillus brevis
KEGG pathway bbe00030
Organism: Brevibacillus brevis (Prokaryotes > Bacteria > Bacilli > Brevibacillus)
Derived from the reference map by orthology, which does not show that the pathway is active here.
Class: Metabolism > Carbohydrate metabolism

[Pentose phosphate pathway, non-oxidative phase, fructose-6P => ribose-5P (module M00007, complete in this genome)]
1) D-Fructose 6-phosphate + D-Glyceraldehyde 3-phosphate <=> D-Erythrose 4-phosphate + D-Xylulose 5-phosphate (R01067, EC 2.2.1.1). Catalysed by transketolase: tktA (BBR47_42980).
2) D-Erythrose 4-phosphate + D-Fructose 6-phosphate <=> Sedoheptulose 7-phosphate + D-Glyceraldehyde 3-phosphate. Sedoheptulose 7-phosphate + D-Glyceraldehyde 3-phosphate <=> D-Erythrose 4-phosphate + D-Fructose 6-phosphate (R08575, EC 2.2.1.2). Catalysed by transaldolase: tal (BBR47_54880).
3) Sedoheptulose 7-phosphate + D-Glyceraldehyde 3-phosphate <=> D-Ribose 5-phosphate + D-Xylulose 5-phosphate (R01641, EC 2.2.1.1). Catalysed by transketolase: tktA.
4) D-Xylulose 5-phosphate <=> D-Ribulose 5-phosphate. D-Ribulose 5-phosphate <=> D-Xylulose 5-phosphate (R01529, EC 5.1.3.1). Catalysed by ribulose-phosphate 3-epimerase: rpe (BBR47_37230).
5) D-Ribulose 5-phosphate <=> D-Ribose 5-phosphate. D-Ribose 5-phosphate <=> D-Ribulose 5-phosphate (R01056, EC 5.3.1.6). Catalysed by ribose 5-phosphate isomerase B: rpiB (BBR47_54710).

[Pentose phosphate pathway (Pentose phosphate cycle) (module M00004, partly present)]
1) beta-D-Glucose 6-phosphate => D-Glucono-1,5-lactone 6-phosphate. beta-D-Glucose 6-phosphate + NADP+ <=> D-Glucono-1,5-lactone 6-phosphate + NADPH + H+ (R02736, EC 1.1.1.363, 1.1.1.49). Catalysed by glucose-6-phosphate 1-dehydrogenase: zwf (BBR47_37600). Alternatively: beta-D-Glucose 6-phosphate + NAD+ <=> D-Glucono-1,5-lactone 6-phosphate + NADH + H+ (R10907, EC 1.1.1.363). Catalysed by glucose-6-phosphate 1-dehydrogenase: zwf.
2) D-Glucono-1,5-lactone 6-phosphate => 6-Phospho-D-gluconate. Reaction R02035. No gene is listed for this step.
3) 6-Phospho-D-gluconate => D-Ribulose 5-phosphate. 6-Phospho-D-gluconate + NADP+ <=> D-Ribulose 5-phosphate + CO2 + NADPH + H+ (R01528, EC 1.1.1.44). Catalysed by 6-phosphogluconate dehydrogenase: BBR47_27330. Alternatively: 6-Phospho-D-gluconate + NAD+ <=> D-Ribulose 5-phosphate + CO2 + NADH + H+ (R10221, EC 1.1.1.343). Catalysed by 6-phosphogluconate dehydrogenase: BBR47_27330.
4) D-Ribulose 5-phosphate <=> D-Xylulose 5-phosphate. Reaction R01529 (rpe), as in step 4 of module M00007.
5) From the product of step 3: D-Ribulose 5-phosphate <=> D-Ribose 5-phosphate. Reaction R01056 (rpiB), as in step 5 of module M00007.
6) D-Ribose 5-phosphate + D-Xylulose 5-phosphate <=> Sedoheptulose 7-phosphate + D-Glyceraldehyde 3-phosphate. Reaction R01641 (tktA), as in step 3 of module M00007.
7) Sedoheptulose 7-phosphate + D-Glyceraldehyde 3-phosphate <=> D-Erythrose 4-phosphate + D-Fructose 6-phosphate. Reaction R08575 (tal), as in step 2 of module M00007.
8) D-Erythrose 4-phosphate + D-Xylulose 5-phosphate <=> D-Fructose 6-phosphate + D-Glyceraldehyde 3-phosphate. Reaction R01067 (tktA), as in step 1 of module M00007.
9) D-Fructose 6-phosphate <=> alpha-D-Glucose 6-phosphate. alpha-D-Glucose 6-phosphate <=> D-Fructose 6-phosphate (R13199, EC 5.3.1.9). Catalysed by glucose-6-phosphate isomerase: pgi (BBR47_08920); glucose/mannose-6-phosphate isomerase: pgi (BBR47_58110).
10) alpha-D-Glucose 6-phosphate <=> beta-D-Glucose 6-phosphate (R02739, EC 5.3.1.9). Catalysed by glucose-6-phosphate isomerase: pgi; glucose/mannose-6-phosphate isomerase: pgi.

[Formaldehyde assimilation, ribulose monophosphate pathway (module M00345, partly present)]
1) D-Ribulose 5-phosphate + Formaldehyde <=> D-arabino-Hex-3-ulose 6-phosphate. Reaction R05338. No gene is listed for this step.
2) D-arabino-Hex-3-ulose 6-phosphate <=> D-Fructose 6-phosphate. Reaction R05339. No gene is listed for this step.
3) D-Fructose 6-phosphate => D-Fructose 1,6-bisphosphate. ATP + D-Fructose 6-phosphate <=> ADP + D-Fructose 1,6-bisphosphate (R00756, EC 2.7.1.11). Catalysed by 6-phosphofructokinase 1: pfk (BBR47_13830).
4) D-Fructose 1,6-bisphosphate <=> D-Glyceraldehyde 3-phosphate. D-Fructose 1,6-bisphosphate <=> Glycerone phosphate + D-Glyceraldehyde 3-phosphate (R01068, EC 4.1.2.13). Catalysed by fructose-bisphosphate aldolase, class II: fba (BBR47_54890).

[Further reactions]
  2-Dehydro-3-deoxy-6-phospho-D-gluconate <=> D-Glyceraldehyde 3-phosphate + Pyruvate (R05605, EC 4.1.2.14). Catalysed by 2-dehydro-3-deoxy-phosphogluconate aldolase: BBR47_31630.
  D-Ribose 5-phosphate <=> 5-Phospho-alpha-D-ribose 1-diphosphate. ATP + D-Ribose 5-phosphate <=> AMP + 5-Phospho-alpha-D-ribose 1-diphosphate (R01049, EC 2.7.6.1). Catalysed by ribose-phosphate pyrophosphokinase: prs (BBR47_00990).
  D-Fructose 1,6-bisphosphate => D-Fructose 6-phosphate. D-Fructose 1,6-bisphosphate + H2O <=> D-Fructose 6-phosphate + Orthophosphate (R00762, EC 3.1.3.11). Catalysed by fructose-1,6-bisphosphatase II: glpX (BBR47_47960), glpX (BBR47_54860).
  alpha-D-Glucose 6-phosphate <=> beta-D-Fructose 6-phosphate (R02740, EC 5.3.1.9). Catalysed by glucose-6-phosphate isomerase: pgi; glucose/mannose-6-phosphate isomerase: pgi.
  D-Gluconic acid => 6-Phospho-D-gluconate. ATP + D-Gluconic acid <=> ADP + 6-Phospho-D-gluconate (R01737, EC 2.7.1.12). Catalysed by gluconokinase: gntK (BBR47_27310).
  D-Gluconic acid => 2-Keto-D-gluconic acid. D-Gluconic acid + FAD <=> 2-Keto-D-gluconic acid + FADH2 (R01741, EC 1.1.99.3). Catalysed by gluconate 2-dehydrogenase alpha chain: BBR47_55430; gluconate 2-dehydrogenase gamma chain: BBR47_55440.
  D-Ribose <=> D-Ribose 5-phosphate. ATP + D-Ribose <=> ADP + D-Ribose 5-phosphate (R01051, EC 2.7.1.15). Catalysed by ribokinase: rbsK (BBR47_44370).
  alpha-D-Ribose 1-phosphate <=> D-Ribose 5-phosphate (R01057, EC 5.4.2.2, 5.4.2.7). Catalysed by phosphoglucomutase: pgcA (BBR47_17570); phosphopentomutase: deoB (BBR47_23820).
  2-Deoxy-D-ribose 1-phosphate <=> 2-Deoxy-D-ribose 5-phosphate (R02749, EC 5.4.2.7). Catalysed by phosphopentomutase: deoB.
  2-Deoxy-D-ribose 5-phosphate <=> D-Glyceraldehyde 3-phosphate. 2-Deoxy-D-ribose 5-phosphate <=> D-Glyceraldehyde 3-phosphate + Acetaldehyde (R01066, EC 4.1.2.4). Catalysed by deoxyribose-phosphate aldolase: deoC (BBR47_20360).
  Deoxyribose <=> 2-Deoxy-D-ribose 5-phosphate. 2-Deoxy-D-ribose 5-phosphate + ADP <=> Deoxyribose + ATP (R02750, EC 2.7.1.15). Catalysed by ribokinase: rbsK.
  D-Glucosaminate-6-phosphate => 2-Dehydro-3-deoxy-6-phospho-D-gluconate. D-Glucosaminate-6-phosphate <=> 2-Dehydro-3-deoxy-6-phospho-D-gluconate + Ammonia (R10408, EC 4.3.1.29). Catalysed by D-glucosaminate-6-phosphate ammonia-lyase: BBR47_31640.

[Modules complete in this genome]
  PRPP biosynthesis, ribose-5P => PRPP (M00005)
  Pentose phosphate pathway, non-oxidative phase, fructose-6P => ribose-5P (M00007)
